Glycine, serine, alanine, and threonine metabolism in Trabulsiella guamensis ATCC 49490
Subsystem of AGORA2 Trabulsiella guamensis ATCC 49490, a genome-scale metabolic model of Trabulsiella guamensis ATCC 49490, version 2.01. It holds 23 reactions and 34 genes.

- ammonioacetone + H2O + O2 => Hydrogen peroxide + methylglyoxal + Ammonium in the cytosol. Aminoacetone:Oxygen Oxidoreductase (Deaminating) (Flavin-Containing) (EC 1.4.3.21, 1.4.3.4, 1.4.3.6), encoded by g.244739.CDS.179. Rhea 28189; KEGG R02529; MetaNetX MNXR95149.
- L-aspartate + ATP => 4-Phospho-L-aspartate + ADP in the cytosol. aspartate kinase, irreversible, encoded by (g.244739.CDS.2530 or g.244739.CDS.3457 or g.244739.CDS.1779) or g.244739.CDS.3577.
- L-Aspartate 4-semialdehyde + NADP+ + phosphate <=> 4-Phospho-L-aspartate + H+ + NADPH in the cytosol. aspartate-semialdehyde dehydrogenase (EC 1.2.1.11), encoded by (g.244739.CDS.2860 or g.244739.CDS.3807) or (g.244739.CDS.3807 or g.244739.CDS.2860). MetaNetX MNXR832.
- Choline sulfate + H2O => Choline + H+ + sulfate in the cytosol. Choline sulfate sulfohydrolase (EC 3.1.6.6), encoded by g.244739.CDS.3222. MetaNetX MNXR1156.
- Choline + NAD+ => betaine aldehyde + H+ + NADH in the cytosol. choline dehydrogenase (EC 1.1.1.-, 1.1.1.1), encoded by (g.244739.CDS.3526 or g.244739.CDS.1938) or (g.244739.CDS.4048 or g.244739.CDS.620 or g.244739.CDS.3640 or g.244739.CDS.170). Rhea 33054; KEGG R08557; MetaNetX MNXR96697.
- betaine aldehyde + H2O + NAD+ => glycine betaine + 2 H+ + NADH in the cytosol. betaine-aldehyde dehydrogenase (EC 1.2.1.8), encoded by g.244739.CDS.3729. Rhea 15308; KEGG R02565; MetaNetX MNXR96237.
- betaine aldehyde + H2O + NADP+ => glycine betaine + 2 H+ + NADPH in the cytosol. betaine-aldehyde dehydrogenase (EC 1.2.1.8), encoded by g.244739.CDS.3729. Rhea 30070; KEGG R02566; MetaNetX MNXR96238.
- L-homoserine + NAD+ <=> L-Aspartate 4-semialdehyde + H+ + NADH in the cytosol. homoserine dehydrogenase (NADH) (EC 1.1.1.3), encoded by (g.244739.CDS.3457 or g.244739.CDS.1779) or (g.244739.CDS.1779 or g.244739.CDS.3457). MetaNetX MNXR3044.
- L-homoserine + NADP+ <=> L-Aspartate 4-semialdehyde + H+ + NADPH in the cytosol. homoserine dehydrogenase (NADPH) (EC 1.1.1.3), encoded by (g.244739.CDS.3457 or g.244739.CDS.1779) or (g.244739.CDS.3457 or g.244739.CDS.1779). MetaNetX MNXR3045.
- ATP + L-homoserine => ADP + H+ + O-phosphonato-L-homoserine(2-) in the cytosol. homoserine kinase (EC 2.7.1.39), encoded by g.244739.CDS.1711. Rhea 13988; KEGG R01771; MetaNetX MNXR100737.
- H2O + O-phosphonato-L-homoserine(2-) => phosphate + L-threonine in the cytosol. Threonine Synthase (EC 4.2.3.1), encoded by g.244739.CDS.1215. KEGG R01466; MetaNetX MNXR104846.
- L-threonine => Acetaldehyde + Glycine in the cytosol. Threonine aldolase, encoded by g.244739.CDS.1261.
- Glycine + H+ + Lipoylprotein => S-Aminomethyldihydrolipoylprotein + CO2 in the cytosol. glycine-cleavage complex (EC 1.4.4.2), encoded by g.244739.CDS.2751. MetaNetX MNXR55549.
- S-Aminomethyldihydrolipoylprotein + 5,6,7,8-Tetrahydrofolate => Dihydrolipolprotein + 5,10-Methylenetetrahydrofolate + Ammonium in the cytosol. glycine cleavage complex (EC 2.1.2.10), encoded by (g.244739.CDS.2844 and g.244739.CDS.2193) or g.244739.CDS.2565. MetaNetX MNXR82977.
- Dihydrolipolprotein + NAD+ => H+ + Lipoylprotein + NADH in the cytosol. glycine-cleavage complex (EC 1.8.1.4), encoded by (g.244739.CDS.2751 and g.244739.CDS.2193) or (g.244739.CDS.2193 and unknown genes. MetaNetX MNXR2572.
- L-serine + 5,6,7,8-Tetrahydrofolate <=> Glycine + H2O + 5,10-Methylenetetrahydrofolate in the cytosol. Glycine Hydroxymethyltransferase, Reversible (EC 2.1.2.1), encoded by g.244739.CDS.2703 or g.244739.CDS.3209. Rhea 15484; KEGG R00945; MetaNetX MNXR100142.
- Acetyl-CoA + Glycine => L-2-amino-3-oxobutanoic acid + CoA in the cytosol. glycine C-acetyltransferase irreversible, encoded by g.244739.CDS.3884.
- NAD+ + L-threonine => L-2-amino-3-oxobutanoic acid + H+ + NADH in the cytosol. L-threonine dehydrogenase (EC 1.1.1.103), encoded by g.244739.CDS.3748 or g.244739.CDS.3748. MetaNetX MNXR69968.
- L-threonine => 2-Oxobutanoate + Ammonium in the cytosol. L-Threonine Deaminase (EC 4.3.1.19), encoded by g.244739.CDS.1862 or g.244739.CDS.3588. KEGG R00996; MetaNetX MNXR104714.
- 3-Phospho-D-glycerate + NAD+ <=> 3-phosphonatooxypyruvate(3-) + H+ + NADH in the cytosol. 3-Phospho-D-glycerateNAD+ 2-oxidoreductase (EC 1.1.1.95), encoded by g.244739.CDS.2867 or g.244739.CDS.919. MetaNetX MNXR4184.
- 3-phosphonatooxypyruvate(3-) + L-glutamate => 2-Oxoglutarate + O-Phospho-L-serine in the cytosol. Phosphoserine Transaminase (EC 2.6.1.52), encoded by g.244739.CDS.1823. Rhea 14332; KEGG R04173; MetaNetX MNXR103225.
- H2O + O-Phospho-L-serine => phosphate + L-serine in the cytosol. Phosphoserine Phosphatase (L-Serine) (EC 3.1.3.3), encoded by g.244739.CDS.1575 or g.244739.CDS.4041. Rhea 21211; KEGG R00582; MetaNetX MNXR103260.
- Hydrogen sulfide + L-serine => L-cysteine + H2O in the cytosol. L-Serine hydro-lyase (adding homocysteine), encoded by g.244739.CDS.4493. MetaNetX MNXR35532.

Genes: g.244739.CDS.179, g.244739.CDS.2860, g.244739.CDS.3807, g.244739.CDS.2530, g.244739.CDS.3457, g.244739.CDS.1779, g.244739.CDS.3577, g.244739.CDS.3729, g.244739.CDS.3526, g.244739.CDS.1938, g.244739.CDS.4048, g.244739.CDS.620, g.244739.CDS.3640, g.244739.CDS.170, g.244739.CDS.3222, g.244739.CDS.4493, g.244739.CDS.2751, g.244739.CDS.2844, g.244739.CDS.2193, g.244739.CDS.2565, g.244739.CDS.2703, g.244739.CDS.3209, g.244739.CDS.3884, g.244739.CDS.1711, g.244739.CDS.2867, g.244739.CDS.919, g.244739.CDS.1823, g.244739.CDS.1575, g.244739.CDS.4041, g.244739.CDS.1261, g.244739.CDS.3748, g.244739.CDS.1862, g.244739.CDS.3588, g.244739.CDS.1215